Polypeptide chain elongation in Enterocloster clostridioformis

Class: Protein biosynthesis. Proteins placed by automatic annotation (unreviewed entries).

Other members. Genes: efp (NCTC11224_05279, A0A174GJS6)
